Organism: Aptenodytes forsteri. Proteins placed by automatic annotation (unreviewed entries).

Sub-pathway: N-acetylputrescine from putrescine
Step 1 of 1: diamine N-acetyltransferase (EC 2.3.1.57). Genes: AS27_07558 (A0A087QXH5)
  an alkane-alpha,omega-diamine + acetyl-CoA = an N-acetylalkane-alpha,omega-diamine + CoA + H(+) [RHEA:11116]
  spermine + acetyl-CoA = N(1)-acetylspermine + CoA + H(+) [RHEA:33099]
  spermidine + acetyl-CoA = N(1)-acetylspermidine + CoA + H(+) [RHEA:28150]

Pathway: putrescine degradation (amine and polyamine degradation) in Aptenodytes forsteri.
